MapMan bin: Cell wall organisation > cutin and suberin > cuticular lipid formation > monoacylglyceryl ester monomer biosynthesis > cutin sn-glycerol-3-phosphate acyltransferase
Species: Solanum lycopersicum
Database: MapMan bin assignment (PLAZA 5.0)
Identifier: 21.9.1.5.1
Parent bin: Cell wall organisation > cutin and suberin > cuticular lipid formation > monoacylglyceryl ester monomer biosynthesis

Genes assigned to this bin (2):
- GPAT6 (glycerol-3-phosphate 2-O-acyltransferase 6)
- Solyc01g094700.4
